Organism: Leucobacter triazinivorans. Proteins placed by automatic annotation (unreviewed entries).

Sub-pathway: UDP-alpha-D-glucuronate from UDP-alpha-D-glucose
Step 1 of 1: UDP-glucose 6-dehydrogenase (EC 1.1.1.22). Genes: EVS81_07200 (A0A4P6KEF8)
  UDP-alpha-D-glucose + 2 NAD(+) + H2O = UDP-alpha-D-glucuronate + 2 NADH + 3 H(+) [RHEA:23596]

Pathway: UDP-alpha-D-glucuronate biosynthesis (nucleotide-sugar biosynthesis) in Leucobacter triazinivorans.
